FAD biosynthesis in Thermosulfurimonas marina

Class: Cofactor biosynthesis. Proteins placed by automatic annotation (unreviewed entries).

Sub-pathway: FAD from FMN
Step 1 of 1: FAD synthase (EC 2.7.7.2); riboflavin kinase (EC 2.7.1.26). Genes: FVE67_05850 (A0A6H1WT80)
  FMN + ATP + H(+) = FAD + diphosphate [RHEA:17237]
  riboflavin + ATP = FMN + ADP + H(+) [RHEA:14357]
